Camk1
Organism: Rattus norvegicus (translated from human by orthology)
Modification: phosphorylation
Protein name: Calcium/calmodulin-dependent protein kinase type 1

Substrates and sites (the sources may list a subunit or partner of the modifying enzyme):
- Acaca: Ser25 [KEA; PMID 15302935, 17081983, 2900140]
- Arhgef7: Ser516 [PhosphoSite]
- Camk1: Thr177 [HPRD, KEA, PhosphoSite, SIGNOR, phosphoELM; PMID 7641687, 8253780, 9822657]
- Camk4: Thr196 [HPRD, KEA, PhosphoSite, phosphoELM; PMID 15143065, 7615569, 8621423, 8702940, 9822657]
- Camkk1: Thr108 [KEA, PhosphoSite; PMID 10187789]
- Creb1: Ser133 [PhosphoSite, dbPTM; PMID 15733869, 7608156, 8065343, 9770464, 9829964]
- Dnm1l: Ser656 [PhosphoSite, REACH, SIGNOR, dbPTM; PMID 24167410, 26915632, 29438347, 31063459, 32714603, 33392184, 17553808, 18695047, 18838687]
- Gcm1: Ser47 [PhosphoSite, SIGNOR; PMID 21791615]; Ser178 [PhosphoSite]; Ser269 [PhosphoSite]
- Hdac4: Ser245 [KEA; PMID 10958686]
- Hdac5: Ser83 [HPRD, KEA, PhosphoSite, SIGNOR; PMID 11081517, 11114197, 15367659]; Ser322 [HPRD, KEA, PhosphoSite, SIGNOR; PMID 11081517, 11114197, 15367659, 15728188]
- Hmgcr: Ser871 [PhosphoSite]
- Lipe: Ser865 [HPRD, PhosphoSite, phosphoELM]
- Mark2: Ser91 [PhosphoSite]; Ser92 [PhosphoSite]; Thr294 [PhosphoSite]
- Myl9: Ser20 [HPRD, PhosphoSite, phosphoELM]
- Nos1: Ser741 [PhosphoSite]; Ser847 [HPRD, KEA, REACH, SIGNOR, Sparser; PMID 10400690, 10874031, 12630910, 1375933, 27885874]
- Numb: Ser275 [PhosphoSite, SIGNOR; PMID 17022975]; Ser294 [PhosphoSite]
- Numbl: Ser305 [PhosphoSite]
- Pklr: Thr17 [PhosphoSite]; Thr22 [PhosphoSite]; Thr48 [PhosphoSite]; Thr53 [PhosphoSite]
- Pln: Thr17 [KEA; PMID 3759968, 9468536]
- Ppm1h: Ser210 [PhosphoSite]
- Ppme1: Ser15 [PhosphoSite, SIGNOR; PMID 24841198]
- Rps19: Ser59 [PhosphoSite]
- Sik1: Thr322 [PhosphoSite]
- Syn1: Ser9 [HPRD, KEA, PhosphoSite, SIGNOR, Sparser, dbPTM; PMID 10571231, 12237306, 9395448, 23461423]
- Th: Ser19 [PhosphoSite]; Ser40 [PhosphoSite]
- XP+008764065: Ser178 [PhosphoSite]